Pectin degradation in Rubellimicrobium rubrum

Class: Glycan metabolism. Proteins placed by automatic annotation (unreviewed entries).

Sub-pathway: 2-dehydro-3-deoxy-D-gluconate from pectin
Step 4 of 5: 5-dehydro-4-deoxy-D-glucuronate isomerase (EC 5.3.1.17). Genes: kduI (FHG66_16860, A0A5C4MNM7), kduI (FHG66_13585, A0A5C4MUE5)
  5-dehydro-4-deoxy-D-glucuronate = 3-deoxy-D-glycero-2,5-hexodiulosonate [RHEA:23896]
